# Smarca2
Organism: Rattus norvegicus (translated from human by orthology)
Evidence: text mining, prediction, high-throughput screens or automatic expansion of pathway diagrams; not curated as such by hand
Identifier: E9PTG1

Text-mined or predicted regulation:
1. Csnk1e acts on Smarca2 [NetworKIN; PMID 17570479]
2. Arid1a induces transcription of Smarca2 [ExTRI; PMID 22233809]
3. Cebpb (CCAAT/enhancer-binding protein beta) induces transcription of Smarca2 [ExTRI, GEREDB, HOCOMOCO, JASPAR, ReMap, DoRothEA confidence C; PMID 18082132]
4. Cux1 induces transcription of Smarca2 [ExTRI; PMID 19264965]
5. Kat6b induces transcription of Smarca2 [ExTRI; PMID 23524580]
6. Kat7 (Histone acetyltransferase KAT7) induces transcription of Smarca2 [ExTRI; PMID 23524580]
7. Kmt2a induces transcription of Smarca2 [ExTRI, ReMap, DoRothEA confidence D; PMID 19264965]
8. Pbrm1 induces transcription of Smarca2 [ExTRI; PMID 22233809]
9. Transcription factors without a cited paper, each regulates transcription of Smarca2: A0A0G2JXN7, Foxp1 [JASPAR, ReMap, DoRothEA confidence C]; A0A8I5ZMQ8 [ARACNe-GTEx, PAZAR, ReMap, DoRothEA confidence B]; A0A8I5ZY95 [HOCOMOCO, JASPAR, ReMap, DoRothEA confidence C]; A0A8I6A7Z0 [ARACNe-GTEx, RegNetwork, TRED, DoRothEA confidence D]; A6HIJ2, A6HJ62, A6ILF7, A6K0R2, B0BMU5, Bach2, Batf, Bcl11a, Ebf1, Etv1, Gata1, Hes1, Lef1, Maf, Meis1, Mnt, Mxi1, Mynn, Nfe2, Nfkb1, Nme2, Nrf1, Pax5, Pdx1, Runx3, Smad5, Sox11, Sox6, Stat5b, Tal1, Tcf7, Tead2, Terf1, Terf2, Yy1 [ReMap, DoRothEA confidence D]; E2f4, Runx1 [PAZAR, ReMap, DoRothEA confidence B]; Egr1, Ets1, Fos, Foxa1, Hnf4a, Prdm14, Spi1, Tfap2c, Tp53 [PAZAR, DoRothEA confidence D]; Esr2 [RegNetwork, TRED, DoRothEA confidence D]; Foxo1, Myc, Nfatc1 [HOCOMOCO, ReMap, DoRothEA confidence C]; Hbp1 [ARACNe-GTEx, ReMap, DoRothEA confidence C]